Reactions with no subsystem in Corynebacterium ureicelerivorans DSM 45051
Subsystem of AGORA2 Corynebacterium ureicelerivorans DSM 45051, a genome-scale metabolic model of Corynebacterium ureicelerivorans DSM 45051, version 2.01. It holds 12 reactions and 16 genes.

1. ATP synthase (four protons for one ATP) (ATPS4), EC 3.6.3.14
   ADP [cytosol] + 4 proton [extracellular space] + hydrogenphosphate [cytosol] -> ATP [cytosol] + Water [cytosol] + 3 proton [cytosol]
   Genes: g.244935.CDS.695 and g.244935.CDS.708 and g.244935.CDS.493 and g.244935.CDS.335 and g.244935.CDS.87 and unknown gene and g.244935.CDS.786 and unknown genes

2. cytochrome-c oxidase (2 protons) (CYO1b), EC 1.9.3.1
   2 Ferrocytochrome C + 2 proton + 0.5 O2 -> 2 Ferricytochrome c + Water  (cytosol)
   Genes: g.244935.CDS.1163 or g.244935.CDS.1870 or g.244935.CDS.1621

3. cytochrome-c oxidase (H+/e- = 2) (CYOO3), EC 1.9.3.1
   2 Ferrocytochrome C [cytosol] + 6 proton [cytosol] + 0.5 O2 [cytosol] -> 2 Ferricytochrome c [cytosol] + Water [cytosol] + 4 proton [extracellular space]
   Genes: unknown gene and g.244935.CDS.1621 and g.244935.CDS.1163 and g.244935.CDS.1870

4. cytochrome oxidase bd (ubiquinol-8: 2 protons) (CYTBD), EC 1.10.3.14
   2 proton [cytosol] + 0.5 O2 [cytosol] + Ubiquinol-8 [cytosol] -> Water [cytosol] + 2 proton [extracellular space] + Ubiquinone-8 [cytosol]
   Genes: (g.244935.CDS.1953 and unknown genes and g.244935.CDS.621 and unknown genes and g.244935.CDS.1255 and g.244935.CDS.1154 and unknown gene)

5. flavin reductase (NAD) (FLVRx), EC 1.5.1.36, 1.5.1.41
   proton + Nicotinamide adenine dinucleotide - reduced + Riboflavin -> Nicotinamide adenine dinucleotide + Reduced riboflavin  (cytosol)
   Genes: g.244935.CDS.854

6. ferredoxin oxidoreductase (FRDOr), EC 1.18.1.2
   Reduced ferredoxin + Nicotinamide adenine dinucleotide phosphate <-> Oxidized ferredoxin + proton + Nicotinamide adenine dinucleotide phosphate - reduced  (cytosol)
   Genes: g.244935.CDS.1781

7. hydrogenase (ubiquinone-8: 2 protons) (HYD1), EC 1.12.99.6
   Hydrogen [cytosol] + 2 proton [cytosol] + Ubiquinone-8 [cytosol] -> 2 proton [extracellular space] + Ubiquinol-8 [cytosol]
   Genes: unknown genes and g.244935.CDS.1953 and unknown genes

8. NADH dehydrogenase (ubiquinone-8 ) (NADH5), EC 1.6.5.3
   proton + Nicotinamide adenine dinucleotide - reduced + Ubiquinone-8 -> Nicotinamide adenine dinucleotide + Ubiquinol-8  (cytosol)
   Genes: g.244935.CDS.1225

9. NADH dehydrogenase (demethylmenaquinone-8 & 0 protons) (NADH9), EC 1.6.5.3
   2-Demethylmenaquinone 8 + proton + Nicotinamide adenine dinucleotide - reduced -> 2-Demethylmenaquinol 8 + Nicotinamide adenine dinucleotide  (cytosol)
   Genes: g.244935.CDS.1225

10. cytochrome oxidase bd (menaquinol-8: 2 protons) (CYTBD2), EC 1.10.3.12
   2 proton [cytosol] + Menaquinol 8 [cytosol] + 0.5 O2 [cytosol] -> Water [cytosol] + 2 proton [extracellular space] + Menaquinone 8 [cytosol]
   Genes: g.244935.CDS.1154 or g.244935.CDS.1953 or g.244935.CDS.1255 or g.244935.CDS.621

11. NADH dehydrogenase (menaquinone-8 & 0 protons) (NADH10), EC 1.6.5.3
   proton + Menaquinone 8 + Nicotinamide adenine dinucleotide - reduced -> Menaquinol 8 + Nicotinamide adenine dinucleotide  (cytosol)
   Genes: g.244935.CDS.1225

12. biomass471
   0.0030965 10-Formyltetrahydrofolate + 0.0030965 2-Demethylmenaquinone 8 + 0.0030965 5-Methyltetrahydrofolate + 0.0030965 acyl carrier protein + 0.025011 Peptidoglycan polymer (n subunits) + 0.0030965 Adenosylcobalamin + 0.42793 L-alanine + 0.0030965 S-Adenosyl-L-methionine + 0.2467 L-arginine + 0.20083 L-asparagine + 0.20083 L-aspartate + 40.1102 ATP + 0.0030965 calcium(2+) + 0.0030965 Chloride + 0.010648 cardiolipin (tetraoctadecanoyl, n-C18:0) + 0.010648 cardiolipin (14-methyl-hexadecanoyl, anteiso-C17) + 0.010648 cardiolipin (15-methyl-hexadecanoyl, iso-C17) + 0.0030965 Coenzyme A + 0.0030965 Co2+ + 0.084104 CTP + 0.0030965 Cu2+ + 0.076146 L-cysteine + 0.011211 dATP + 0.020825 dCTP + 0.020825 dGTP + DNA replication + 0.011211 dTTP + 0.0030965 Flavin adenine dinucleotide oxidized + 0.0030965 Fe2+ + 0.0030965 Fe3+ + 0.21909 L-glutamine + 0.21909 L-glutamate + 0.50987 Glycine + 0.001806 glycerol teichoic acid (n=45), linked, unsubstituted + 0.001806 glycerol teichoic acid (n=45), linked, D-ala substituted + 0.001806 glycerol teichoic acid (n=45), linked, glucose substituted + 0.0030965 Reduced glutathione + 0.13541 GTP + 35.5403 Water + 0.079264 L-histidine + 0.2418 L-isoleucine + 0.0030965 potassium + 0.37539 L-leucine + 0.28544 L-lysine + 0.1278 L-methionine + 0.0030965 magnesium + 0.0030965 Mn2+ + 0.0030965 Menaquinone 8 + 0.0030965 Nicotinamide adenine dinucleotide + 0.0030965 Nicotinamide adenine dinucleotide phosphate + 0.010648 phosphatidylethanolamine (dioctadecanoyl, n-C18:0) + 0.010648 Phosphatidylethanolamine (14-methyl-hexadecanoyl, anteiso-C17) + 0.010648 Phosphatidylethanolamine (15-methyl-hexadecanoyl, iso-C17) + 0.010648 Phosphatidylglycerol (dioctadecanoyl, n-C18:0) + 0.010648 Phosphatidylglycerol (14-methyl-hexadecanoyl, anteiso-C17) + 0.010648 Phosphatidylglycerol (15-methyl-hexadecanoyl, iso-C17) + 0.15452 L-phenylalanine + 0.0030965 Protoheme + 0.18435 L-proline + Protein biosynthesis + 0.0030965 Putrescine + 0.0030965 Pyridoxal 5-phosphate + 0.0030965 Ubiquinone-8 + 0.0030965 Riboflavin + RNA transcription + 0.17946 L-serine + 0.0030965 Siroheme + 0.0030965 sulfate + 0.0030965 Spermidine + 0.001885 minor teichoic acid (acetylgalactosamine glucose phosphate, n=30) + 0.0030965 5,6,7,8-Tetrahydrofolate + 0.0030965 Thiamine diphosphate + 0.21107 L-threonine + 0.047202 L-tryptophan + 0.12068 L-tyrosine + 0.025011 Undecaprenyl diphosphate + 0.001806 UDP-D-glucuronate + 0.090832 UTP + 0.35223 L-valine + 0.0030965 Zinc -> 0.025011 Peptidoglycan polymer (n-1 subunits) + 40 ADP + 0.0030965 apoprotein + Produced biomass + 0.0030965 Cobinamide + 0.0030965 5,6-Dimethylbenzimidazole + 40 proton + 39.9969 hydrogenphosphate + 0.48459 Diphosphate  (cytosol)